Organism: Tarenaya hassleriana
Source: MapMan bin assignment (PLAZA 5.0)

Genes assigned to this bin (1):
- THA.LOC104824253

MapMan bin: Cell cycle organisation > DNA replication > maturation > ribonuclease H2 complex > subunit C
Identifier: 13.2.4.1.3
Parent bin: Cell cycle organisation > DNA replication > maturation > ribonuclease H2 complex
